Organism: Amazona aestiva. Proteins placed by automatic annotation (unreviewed entries).

Member: long-chain-acyl-CoA dehydrogenase (EC 1.3.8.8). Genes: AAES_01630 (A0A0Q3U5X6)
  a long-chain 2,3-saturated fatty acyl-CoA + oxidized [electron-transfer flavoprotein] + H(+) = a long-chain (2E)-enoyl-CoA + reduced [electron-transfer flavoprotein] [RHEA:17721]
  eicosanoyl-CoA + oxidized [electron-transfer flavoprotein] + H(+) = (2E)-eicosenoyl-CoA + reduced [electron-transfer flavoprotein] [RHEA:47236]
  octadecanoyl-CoA + oxidized [electron-transfer flavoprotein] + H(+) = (2E)-octadecenoyl-CoA + reduced [electron-transfer flavoprotein] [RHEA:47240]
  oxidized [electron-transfer flavoprotein] + (9Z)-octadecenoyl-CoA + H(+) = (2E,9Z)-octadecadienoyl-CoA + reduced [electron-transfer flavoprotein] [RHEA:47300]
  docosanoyl-CoA + oxidized [electron-transfer flavoprotein] + H(+) = (2E)-docosenoyl-CoA + reduced [electron-transfer flavoprotein] [RHEA:47228]
  (5Z)-tetradecenoyl-CoA + oxidized [electron-transfer flavoprotein] + H(+) = (2E,5Z)-tetradecadienoyl-CoA + reduced [electron-transfer flavoprotein] [RHEA:47448]
  tetracosanoyl-CoA + oxidized [electron-transfer flavoprotein] + H(+) = (2E)-tetracosenoyl-CoA + reduced [electron-transfer flavoprotein] [RHEA:47232]

Pathway: mitochondrial fatty acid beta-oxidation (lipid metabolism) in Amazona aestiva.
